Organism: Owenia fusiformis. Proteins placed by automatic annotation (unreviewed entries).

Sub-pathway: phosphatidylglycerol from CDP-diacylglycerol
Step 1 of 2: CDP-diacylglycerol--glycerol-3-phosphate 1-phosphatidyltransferase (EC 2.7.8.5). Genes: OFUS_LOCUS19801 (A0A8J1U9F4)
  a CDP-1,2-diacyl-sn-glycerol + sn-glycerol 3-phosphate = a 1,2-diacyl-sn-glycero-3-phospho-(1'-sn-glycero-3'-phosphate) + CMP + H(+) [RHEA:12593]

Pathway: phosphatidylglycerol biosynthesis (phospholipid metabolism) in Owenia fusiformis.
